Photobacterium_phosphoreum_S48_bc43_testmultiplegenomes (TheMEMOLab/SalmonMicrobialGenomeAtlas_SMGA): Oxidative phosphorylation
Organism: Photobacterium phosphoreum
3 reactions and 4 genes.

1. Cytochrome c peroxidase (CCP), EC 1.11.1.5
   2 Ferrocytochrome C + Hydrogen peroxide + 2 proton → 2 Ferricytochrome c + 2 Water  (cytosol)
   Genes: Photobacterium_phosphoreum_S48_bc43__testmultiplegenomes.RAST.CDS.4187

2. Inorganic Diphosphatase (PPA), EC 3.6.1.1
   Water + Diphosphate → proton + 2 hydrogenphosphate  (cytosol)
   Genes: Photobacterium_phosphoreum_S48_bc43__testmultiplegenomes.RAST.CDS.494 or Photobacterium_phosphoreum_S48_bc43__testmultiplegenomes.RAST.CDS.2080

3. Inorganic Triphosphatase (PPA2), EC 3.6.1.25
   Water + triphosphate(5-) → proton + hydrogenphosphate + Diphosphate  (cytosol)
   Genes: Photobacterium_phosphoreum_S48_bc43__testmultiplegenomes.RAST.CDS.567

Genes: Photobacterium_phosphoreum_S48_bc43__testmultiplegenomes.RAST.CDS.4187, Photobacterium_phosphoreum_S48_bc43__testmultiplegenomes.RAST.CDS.494, Photobacterium_phosphoreum_S48_bc43__testmultiplegenomes.RAST.CDS.2080, Photobacterium_phosphoreum_S48_bc43__testmultiplegenomes.RAST.CDS.567